Selenocysteinyl-tRNA(Sec) biosynthesis in Streptomonospora salina

Class: Aminoacyl-tRNA biosynthesis. Proteins placed by automatic annotation (unreviewed entries).

Sub-pathway: L-seryl-tRNA(Sec) from L-serine and tRNA(Sec)
Step 1 of 1: serine--tRNA ligase (EC 6.1.1.11). Genes: serS (HNR25_002632, A0A841EHH7)
  tRNA(Ser) + L-serine + ATP = L-seryl-tRNA(Ser) + AMP + diphosphate + H(+) [RHEA:12292]
  tRNA(Sec) + L-serine + ATP = L-seryl-tRNA(Sec) + AMP + diphosphate + H(+) [RHEA:42580]
